One subsystem of AGORA2 Lachnospiraceae nov ERR171283, a genome-scale metabolic model of Lachnospiraceae nov ERR171283, version 2.01: 18 reactions and 8 genes.
Reactions are grouped by the subsystem they have in other AGORA2 strains.

1. Hydrolysis of L-alanyl-L-aspartate, EC 3.4.11.23
   L-alanyl-L-aspartate + H2O <=> L-alanine + L-aspartate  (cytoplasm)
   Genes: ERR171283.contigs.RAST.CDS.168 or ERR171283.contigs.RAST.CDS.2303 or ERR171283.contigs.RAST.CDS.2614 or ERR171283.contigs.RAST.CDS.1933 or ERR171283.contigs.RAST.CDS.2462 or ERR171283.contigs.RAST.CDS.1557 or ERR171283.contigs.RAST.CDS.904 or ERR171283.contigs.RAST.CDS.1423

2. Hydrolysis of L-alanyl-L-glutamine, EC 3.4.11.23
   L-alanyl-L-glutamine + H2O <=> L-alanine + L-glutamine  (cytoplasm)
   Genes: ERR171283.contigs.RAST.CDS.168 or ERR171283.contigs.RAST.CDS.2303 or ERR171283.contigs.RAST.CDS.2614 or ERR171283.contigs.RAST.CDS.1933 or ERR171283.contigs.RAST.CDS.2462 or ERR171283.contigs.RAST.CDS.1557 or ERR171283.contigs.RAST.CDS.904 or ERR171283.contigs.RAST.CDS.1423

3. Hydrolysis of L-alanyl-L-glutamate, EC 3.4.11.23
   L-alanyl-L-glutamate + H2O <=> L-alanine + L-glutamate  (cytoplasm)
   Genes: ERR171283.contigs.RAST.CDS.2303 or ERR171283.contigs.RAST.CDS.168 or ERR171283.contigs.RAST.CDS.2614 or ERR171283.contigs.RAST.CDS.1933 or ERR171283.contigs.RAST.CDS.2462 or ERR171283.contigs.RAST.CDS.1557 or ERR171283.contigs.RAST.CDS.904 or ERR171283.contigs.RAST.CDS.1423

4. Hydrolysis of L-alanylglycine, EC 3.4.11.23
   L-alanylglycine + H2O <=> L-alanine + Glycine  (cytoplasm)
   Genes: ERR171283.contigs.RAST.CDS.168 or ERR171283.contigs.RAST.CDS.2303 or ERR171283.contigs.RAST.CDS.2462 or ERR171283.contigs.RAST.CDS.1933 or ERR171283.contigs.RAST.CDS.2614 or ERR171283.contigs.RAST.CDS.904 or ERR171283.contigs.RAST.CDS.1557 or ERR171283.contigs.RAST.CDS.1423

5. Hydrolysis of L-alanyl-L-histidine, EC 3.4.11.23
   L-alanyl-L-histidine + H2O <=> L-alanine + L-histidine  (cytoplasm)
   Genes: ERR171283.contigs.RAST.CDS.2303 or ERR171283.contigs.RAST.CDS.168 or ERR171283.contigs.RAST.CDS.2462 or ERR171283.contigs.RAST.CDS.1933 or ERR171283.contigs.RAST.CDS.2614 or ERR171283.contigs.RAST.CDS.904 or ERR171283.contigs.RAST.CDS.1557 or ERR171283.contigs.RAST.CDS.1423

6. Hydrolysis of L-alanyl-L-leucine, EC 3.4.11.23
   L-alanyl-L-leucine + H2O <=> L-alanine + L-leucine  (cytoplasm)
   Genes: ERR171283.contigs.RAST.CDS.168 or ERR171283.contigs.RAST.CDS.2303 or ERR171283.contigs.RAST.CDS.2462 or ERR171283.contigs.RAST.CDS.2614 or ERR171283.contigs.RAST.CDS.1933 or ERR171283.contigs.RAST.CDS.904 or ERR171283.contigs.RAST.CDS.1557 or ERR171283.contigs.RAST.CDS.1423

7. Hydrolysis of L-alanyl-L-threonine, EC 3.4.11.23
   L-alanyl-L-threonine + H2O <=> L-alanine + L-threonine  (cytoplasm)
   Genes: ERR171283.contigs.RAST.CDS.2303 or ERR171283.contigs.RAST.CDS.168 or ERR171283.contigs.RAST.CDS.2462 or ERR171283.contigs.RAST.CDS.1933 or ERR171283.contigs.RAST.CDS.2614 or ERR171283.contigs.RAST.CDS.904 or ERR171283.contigs.RAST.CDS.1557 or ERR171283.contigs.RAST.CDS.1423

8. Hydrolysis of L-methionyl-L-alanine, EC 3.4.11.23
   H2O + L-methionyl-L-alanine <=> L-alanine + L-methionine  (cytoplasm)
   Genes: ERR171283.contigs.RAST.CDS.168 or ERR171283.contigs.RAST.CDS.2303 or ERR171283.contigs.RAST.CDS.904 or ERR171283.contigs.RAST.CDS.1557 or ERR171283.contigs.RAST.CDS.2462 or ERR171283.contigs.RAST.CDS.1933 or ERR171283.contigs.RAST.CDS.2614 or ERR171283.contigs.RAST.CDS.1423

9. Hydrolysis of Glycyl-L-methionine, EC 3.4.11.23
   Glycyl-L-methionine + H2O <=> Glycine + L-methionine  (cytoplasm)
   Genes: ERR171283.contigs.RAST.CDS.2303 or ERR171283.contigs.RAST.CDS.168 or ERR171283.contigs.RAST.CDS.2614 or ERR171283.contigs.RAST.CDS.1933 or ERR171283.contigs.RAST.CDS.2462 or ERR171283.contigs.RAST.CDS.1557 or ERR171283.contigs.RAST.CDS.904 or ERR171283.contigs.RAST.CDS.1423

10. Hydrolysis of Glycyl-L-asparagine, EC 3.4.11.23
   Glycyl-L-asparagine + H2O <=> L-asparagine + Glycine  (cytoplasm)
   Genes: ERR171283.contigs.RAST.CDS.168 or ERR171283.contigs.RAST.CDS.2303 or ERR171283.contigs.RAST.CDS.1557 or ERR171283.contigs.RAST.CDS.904 or ERR171283.contigs.RAST.CDS.2614 or ERR171283.contigs.RAST.CDS.1933 or ERR171283.contigs.RAST.CDS.2462 or ERR171283.contigs.RAST.CDS.1423

11. Hydrolysis of Glycyl-L-aspartate, EC 3.4.11.23
   Glycyl-L-aspartate + H2O <=> L-aspartate + Glycine  (cytoplasm)
   Genes: ERR171283.contigs.RAST.CDS.168 or ERR171283.contigs.RAST.CDS.2303 or ERR171283.contigs.RAST.CDS.1933 or ERR171283.contigs.RAST.CDS.2614 or ERR171283.contigs.RAST.CDS.2462 or ERR171283.contigs.RAST.CDS.1557 or ERR171283.contigs.RAST.CDS.904 or ERR171283.contigs.RAST.CDS.1423

12. Hydrolysis of Glycyl-L-glutamine, EC 3.4.11.23
   Glycyl-L-glutamine + H2O <=> L-glutamine + Glycine  (cytoplasm)
   Genes: ERR171283.contigs.RAST.CDS.168 or ERR171283.contigs.RAST.CDS.2303 or ERR171283.contigs.RAST.CDS.904 or ERR171283.contigs.RAST.CDS.1557 or ERR171283.contigs.RAST.CDS.2462 or ERR171283.contigs.RAST.CDS.1933 or ERR171283.contigs.RAST.CDS.2614 or ERR171283.contigs.RAST.CDS.1423

13. Hydrolysis of Glycyl-L-glutamate, EC 3.4.11.23
   Glycyl-L-glutamate + H2O <=> L-glutamate + Glycine  (cytoplasm)
   Genes: ERR171283.contigs.RAST.CDS.168 or ERR171283.contigs.RAST.CDS.2303 or ERR171283.contigs.RAST.CDS.2462 or ERR171283.contigs.RAST.CDS.2614 or ERR171283.contigs.RAST.CDS.1933 or ERR171283.contigs.RAST.CDS.904 or ERR171283.contigs.RAST.CDS.1557 or ERR171283.contigs.RAST.CDS.1423

14. Hydrolysis of Glycylleucine, EC 3.4.11.2
   Glycylleucine + H2O <=> Glycine + L-leucine  (cytoplasm)
   Genes: ERR171283.contigs.RAST.CDS.168 or ERR171283.contigs.RAST.CDS.2303 or ERR171283.contigs.RAST.CDS.1557 or ERR171283.contigs.RAST.CDS.904 or ERR171283.contigs.RAST.CDS.1933 or ERR171283.contigs.RAST.CDS.2614 or ERR171283.contigs.RAST.CDS.2462 or ERR171283.contigs.RAST.CDS.1423

15. Hydrolysis of Glycylphenylalanine, EC 3.4.11.2
   Glycylphenylalanine + H2O <=> Glycine + L-phenylalanine  (cytoplasm)
   Genes: ERR171283.contigs.RAST.CDS.2303 or ERR171283.contigs.RAST.CDS.168 or ERR171283.contigs.RAST.CDS.2462 or ERR171283.contigs.RAST.CDS.2614 or ERR171283.contigs.RAST.CDS.1933 or ERR171283.contigs.RAST.CDS.904 or ERR171283.contigs.RAST.CDS.1557 or ERR171283.contigs.RAST.CDS.1423

16. Hydrolysis of Prolylglycine, EC 3.4.13.18
   Glycylproline + H2O <=> Glycine + L-proline  (cytoplasm)
   Genes: ERR171283.contigs.RAST.CDS.2303 or ERR171283.contigs.RAST.CDS.168 or ERR171283.contigs.RAST.CDS.904 or ERR171283.contigs.RAST.CDS.1557 or ERR171283.contigs.RAST.CDS.2462 or ERR171283.contigs.RAST.CDS.1933 or ERR171283.contigs.RAST.CDS.2614 or ERR171283.contigs.RAST.CDS.1423

17. Hydrolysis of Glycyl-L-tyrosine, EC 3.4.11.23
   Glycyl-L-tyrosine + H2O <=> Glycine + L-tyrosine  (cytoplasm)
   Genes: ERR171283.contigs.RAST.CDS.2303 or ERR171283.contigs.RAST.CDS.168 or ERR171283.contigs.RAST.CDS.1557 or ERR171283.contigs.RAST.CDS.904 or ERR171283.contigs.RAST.CDS.2614 or ERR171283.contigs.RAST.CDS.1933 or ERR171283.contigs.RAST.CDS.2462 or ERR171283.contigs.RAST.CDS.1423

18. Gly-Cys aminopeptidase
   Gly-Cys + H2O => L-cysteine + Glycine  (cytoplasm)
   Genes: ERR171283.contigs.RAST.CDS.168 or ERR171283.contigs.RAST.CDS.2303 or ERR171283.contigs.RAST.CDS.1933 or ERR171283.contigs.RAST.CDS.2614 or ERR171283.contigs.RAST.CDS.2462 or ERR171283.contigs.RAST.CDS.1557 or ERR171283.contigs.RAST.CDS.904 or ERR171283.contigs.RAST.CDS.1423

Subsystem: Peptide metabolism